Organism: Brachypodium distachyon
Source: MapMan bin assignment (PLAZA 5.0)

Genes assigned to this bin (8):
LOC100825064, LOC100823983, LOC100831736, Bradi1g29733, LOC100842658, LOC100829543, LOC100838395, LOC100821521

MapMan bin: Chromatin organisation > chromatin structure > DNA bending > architectural protein (HMG-B)
Identifier: 12.1.3.1
Parent bin: Chromatin organisation > chromatin structure > DNA bending
